Ascorbate biosynthesis

Organism: Vigna unguiculata
Source: Plant Reactome R-VUN-1119410; GO: L-ascorbic acid biosynthetic process (GO:0019853)

Inferred computationally, by protein orthology, from the curated rice pathway; names of forms and residue numbers follow that pathway's proteins.

Parent pathway: Cofactor biosyntheses

Steps in order:

Step 1. Conversion of G6P to F6P
Outputs: Fru(6)P
Location: cytosol
Catalyst: glucose 6-phosphate isomerases, glucose-6-phosphate isomerase activity (EC 5.3.1.9)
Where:
  Fru(6)P = beta-D-fructofuranose 6-phosphate(2-)
  glucose 6-phosphate isomerases = any of Homologues of glucose-6-phosphate isomerase A, Homologues of glucose-6-phosphate isomerase
  Homologues of glucose-6-phosphate isomerase A = any of Vigun04g177400.v1.2, Vigun09g245400.v1.2
  Homologues of glucose-6-phosphate isomerase = any of Vigun08g107100.v1.2, Vigun09g184100.v1.2
Followed by: step 2
Leads on, in another pathway, to: mannose-6-phosphate->fructose-6-phosphate (in Mannose degradation)

Step 2. Conversion of F6P to M6P
Reaction: Fru(6)P → Man6P
Location: cytosol
Catalyst: Vigun05g006800.v1.2, mannose-6-phosphate isomerase activity (EC 5.3.1.8)
Where:
  Man6P = D-mannopyranose 6-phosphate(2-)
Follows, from another pathway: Mannokinase (in GDP-mannose metabolism)
Followed by: step 3

Step 3. Conversion of M6P to M1P
Reaction: Man6P → alpha-D-mannose 1-phosphate
Location: cytosol
Catalyst: Vigun05g070500.v1.2, phosphomannomutase activity (EC 5.4.2.8)
Follows, from another pathway: Mannokinase (in GDP-mannose metabolism)
Followed by: step 4

Step 4. Conversion of M1P to GDP-mannose
Reaction: alpha-D-mannose 1-phosphate + GTP → GDP-Man + PPi
Location: cytosol
Catalyst: Homologues of mannose-1-phosphate guanyltransferase, mannose-1-phosphate guanylyltransferase (GTP) activity (EC 2.7.7.13)
Where:
  GDP-Man = GDP-alpha-D-mannose(2-)
  Homologues of mannose-1-phosphate guanyltransferase = any of Vigun01g221400.v1.2, Vigun08g151700.v1.2
Followed by: step 5

Step 5. Conversion of GDP-mannose to GDP-galactose
Reaction: GDP-Man → GDP-L-galactose
Location: cytosol
Catalyst: Homologues of GDP-D-mannose-3,5-epimerase, GDP-mannose 3,5-epimerase activity (EC 5.1.3.18)
Where:
  Homologues of GDP-D-mannose-3,5-epimerase = any of Vigun07g155100.v1.2, Vigun06g112600.v1.2

Step 6. Conversion of G1P to L-Gal
Reaction: alpha-L-galactose-1-phosphate [cytosol] + H2O → L-galactose [cytosol] + Pi [cytosol]
Catalyst: Homologues of IMP-1 [cytosol], L-galactose-1-phosphate phosphatase activity
Where:
  alpha-L-galactose-1-phosphate = beta-L-galactose 1-phosphate
  L-galactose = alpha-L-galactose
  Homologues of IMP-1 = any of Vigun06g154200.v1.2, Vigun03g441000.v1.2
Followed by: step 7

Step 7. Conversion of L-Gal to L-galactono-1,4-lactone
Reaction: NAD+ + L-galactose → NADH + H+ + L-galactono-1,4-lactone
Location: cytosol
Catalyst: Vigun03g121900.v1.2, L-galactose dehydrogenase activity (EC 1.1.1.316)
Followed by: step 8

Step 8. Formation of ascorbate from L-galactono-1,4-lactone
Reaction: 2 ferricytochrome c [mitochondrial inner membrane] + L-galactono-1,4-lactone [cytosol] → 2 ferrocytochrome c [mitochondrial inner membrane] + 3 H+ [mitochondrial intermembrane space] + AscH- [cytosol]
Catalyst: Vigun07g038400.v1.2 [mitochondrial inner membrane], galactonolactone dehydrogenase activity (EC 1.3.2.3)
Where:
  AscH- = L-ascorbate

Participating genes (14): Vigun01g221400.v1.2, Vigun03g121900.v1.2, Vigun03g441000.v1.2, Vigun04g177400.v1.2, Vigun05g006800.v1.2, Vigun05g070500.v1.2, Vigun06g112600.v1.2, Vigun06g154200.v1.2, Vigun07g038400.v1.2, Vigun07g155100.v1.2, Vigun08g107100.v1.2, Vigun08g151700.v1.2, Vigun09g184100.v1.2, Vigun09g245400.v1.2